Acetyl-CoA biosynthesis in Epichloe festucae Fl1

Class: Metabolic intermediate biosynthesis. Proteins placed by automatic annotation (unreviewed entries).

Sub-pathway: acetyl-CoA from acetate
Step 1 of 2: acetate kinase (EC 2.7.2.1). Genes: C2857_001432 (A0A7S9PV96)
  acetate + ATP = acetyl phosphate + ADP [RHEA:11352]
